L-proline degradation into L-glutamate in Zeaxanthinibacter enoshimensis

Class: Amino-acid degradation. Proteins placed by automatic annotation (unreviewed entries).

Sub-pathway: L-glutamate from L-proline
Step 2 of 2: L-glutamate gamma-semialdehyde dehydrogenase (EC 1.2.1.88). Genes: CLV82_1396 (A0A4R6TJE4)
  L-glutamate 5-semialdehyde + NAD(+) + H2O = L-glutamate + NADH + 2 H(+) [RHEA:30235]
